DTTP biosynthesis in Sphingomonas aerolata

Class: Pyrimidine metabolism. Proteins placed by automatic annotation (unreviewed entries).

Member: thymidylate synthase (EC 2.1.1.45). Genes: thyA (C8J24_2047, A0A2T4YQM4)
  dUMP + (6R)-5,10-methylene-5,6,7,8-tetrahydrofolate = 7,8-dihydrofolate + dTMP [RHEA:12104]
